Organism: Micractinium conductrix. Proteins placed by automatic annotation (unreviewed entries).

Sub-pathway: dUMP from dCTP (dUTP route)
Step 2 of 2: dUTP diphosphatase (EC 3.6.1.23). Genes: C2E20_2738 (A0A2P6VJ24)
  dUTP + H2O = dUMP + diphosphate + H(+) [RHEA:10248]

Pathway: dUMP biosynthesis (pyrimidine metabolism) in Micractinium conductrix.
